Organism: Pelistega ratti NLN63, genome GCF_009833965.1 (Betaproteobacteria); 11 of 18 orthologous groups of one pathway present.

- GlpA, Glycerol-3-phosphate dehydrogenase (COG0578; EC 1.1.5.3): F9B76_RS04980 (WP_159991117.1, 502 aa)
  a quinone + sn-glycerol 3-phosphate = dihydroxyacetone phosphate + a quinol
- GpsA, Glycerol-3-phosphate dehydrogenase (COG0240; EC 1.1.1.94): F9B76_RS08430 (WP_159992170.1, 348 aa)
  (1) sn-glycerol 3-phosphate + NAD(+) = dihydroxyacetone phosphate + NADH + H(+). (2) sn-glycerol 3-phosphate + NADP(+) = dihydroxyacetone phosphate + NADPH + H(+)
- Idi, Isopentenyldiphosphate isomerase (COG1443; EC 5.3.3.2): F9B76_RS06585 (WP_159991395.1, 265 aa)
  isopentenyl diphosphate = dimethylallyl diphosphate
- LldD, Isopentenyl-diphosphate delta-isomerase (COG1304; EC 5.3.3.2): F9B76_RS08100 (WP_159991656.1, 394 aa)
  isopentenyl diphosphate = dimethylallyl diphosphate
- Dxr, 1-deoxy-D-xylulose 5-phosphate reductoisomerase (COG0743; EC 1.1.1.267): F9B76_RS10220 (WP_201289329.1, 388 aa)
  2-C-methyl-D-erythritol 4-phosphate + NADP(+) = 1-deoxy-D-xylulose 5-phosphate + NADPH + H(+)
- IspA, Geranylgeranyl pyrophosphate synthase (COG0142; EC 2.5.1.10): F9B76_RS00765 (WP_159990365.1, 302 aa), F9B76_RS07910 (WP_159991630.1, 321 aa)
  isopentenyl diphosphate + (2E)-geranyl diphosphate = (2E,6E)-farnesyl diphosphate + diphosphate
- IspD, 2-C-methyl-D-erythritol 4-phosphate cytidylyltransferase (COG1211; EC 2.7.7.60): F9B76_RS04670 (WP_235914907.1, 257 aa), F9B76_RS05630 (WP_159991235.1, 243 aa)
  2-C-methyl-D-erythritol 4-phosphate + CTP + H(+) = 4-CDP-2-C-methyl-D-erythritol + diphosphate
- IspE, 4-diphosphocytidyl-2-C-methyl-D-erythritol 2-phosphate synthase (COG1947; EC 2.7.1.148): F9B76_RS08840 (WP_159991787.1, 290 aa)
  4-CDP-2-C-methyl-D-erythritol + ATP = 4-CDP-2-C-methyl-D-erythritol 2-phosphate + ADP + H(+)
- IspF, 2-C-methyl-D-erythritol 2,4-cyclodiphosphate synthase (COG0245; EC 4.6.1.12): F9B76_RS04665 (WP_159991064.1, 160 aa)
  4-CDP-2-C-methyl-D-erythritol 2-phosphate = 2-C-methyl-D-erythritol 2,4-cyclic diphosphate + CMP
- IspG, 4-hydroxy-3-methylbut-2-enyl diphosphate synthase IspG/GcpE (COG0821; EC 1.17.7.1;EC 1.17.7.3): F9B76_RS02305 (WP_159990637.1, 424 aa)
  (2E)-4-hydroxy-3-methylbut-2-enyl diphosphate + 2 oxidized [2Fe-2S]-[ferredoxin] + H2O = 2-C-methyl-D-erythritol 2,4-cyclic diphosphate + 2 reduced [2Fe-2S]-[ferredoxin] + H(+); (2E)-4-hydroxy-3-methylbut-2-enyl diphosphate + oxidized [flavodoxin] + H2O + 2 H(+) = 2-C-methyl-D-erythritol 2,4-cyclic diphosphate + reduced [flavodoxin]
- IspH, 4-Hydroxy-3-methylbut-2-enyl diphosphate reductase IspH (COG0761; EC 1.17.7.4): F9B76_RS09800 (WP_159991944.1, 316 aa)
  (1) isopentenyl diphosphate + 2 oxidized [2Fe-2S]-[ferredoxin] + H2O = (2E)-4-hydroxy-3-methylbut-2-enyl diphosphate + 2 reduced [2Fe-2S]-[ferredoxin] + 2 H(+). (2) dimethylallyl diphosphate + 2 oxidized [2Fe-2S]-[ferredoxin] + H2O = (2E)-4-hydroxy-3-methylbut-2-enyl diphosphate + 2 reduced [2Fe-2S]-[ferredoxin] + 2 H(+)
Not found in this genome: DAK1 (COG2376), GldA (COG0371), PksG (COG3425), HMG1 (COG1257), ERG12 (COG1577), ERG8 (COG3890), MVD1 (COG3407)

Pathway or system: Isoprenoid biosynthesis.
